Carnitine biosynthesis in Galerina marginata CBS 339.88

Class: Amine and polyamine biosynthesis. Proteins placed by automatic annotation (unreviewed entries).

Member: trimethyllysine dioxygenase (EC 1.14.11.8). Genes: GALMADRAFT_1365706 (A0A067T751)
  N(6),N(6),N(6)-trimethyl-L-lysine + 2-oxoglutarate + O2 = (3S)-3-hydroxy-N(6),N(6),N(6)-trimethyl-L-lysine + succinate + CO2 [RHEA:14181]
